Organism: Oricola thermophila. Proteins placed by automatic annotation (unreviewed entries).

Sub-pathway: FMN from riboflavin (ATP route)
Step 1 of 1: riboflavin kinase (EC 2.7.1.26); FAD synthase (EC 2.7.7.2). Genes: HTY61_12495 (A0A6N1VEC9)
  riboflavin + ATP = FMN + ADP + H(+) [RHEA:14357]
  FMN + ATP + H(+) = FAD + diphosphate [RHEA:17237]

Pathway: FMN biosynthesis (cofactor biosynthesis) in Oricola thermophila.
